AGORA2 Rothia dentocariosa M567: Arginine and proline metabolism
Organism: Rothia dentocariosa M567
22 reactions and 26 genes.

1. 1-Pyrroline-4-hydroxy-2-carboxylate aminohydrolase (decyclizing), EC 3.5.4.22
   1-Pyrroline-4-hydroxy-2-carboxylate + H2O + H+ <-> 2,5-Dioxopentanoate + Ammonium  (cytosol)
   Genes: HMPREF0734_RS00995

2. 5-deoxyadenosine nuclosidase
   5-Deoxyadenosine + H2O -> 5-deoxyribose + Adenine  (cytosol)

3. N-acetylornithine carbamoyltransferase, EC 2.1.3.9
   N(2)-acetyl-L-ornithine + Carbamoyl phosphate -> N-Acetyl-L-citrulline + phosphate  (cytosol)
   Genes: WP_037230891.1 or HMPREF0734_RS01315

4. L-Arginine:glycine amidinotransferase
   4-Aminobutanoate + L-arginine <-> 4-Guanidinobutanoate + Ornithine  (cytosol)
   Genes: HMPREF0734_RS01310 or WP_004004618.1

5. L-ornithine:2-oxoglutarate aminotransferase
   2-Oxoglutarate + Ornithine <-> 3,4-Dihydro-2H-Pyrrole-2-carboxylate + L-glutamate + H2O + H+  (cytosol)
   Genes: WP_004005128.1

6. ornithine transacetylase, EC 2.3.1.35
   N(2)-acetyl-L-ornithine + L-glutamate <-> N-acetyl-L-glutamate(2-) + Ornithine  (cytosol)
   Genes: 563032.4.766_17.peg

7. ornithine cyclodeaminase, EC 4.3.1.12
   Ornithine -> Ammonium + L-proline  (cytosol)
   Genes: 563032.4.724.peg

8. L-ProlineNADP+ 5-oxidoreductase, EC 1.5.1.2
   NADP+ + L-proline <-> 1-Pyrroline-5-carboxylate + 2 H+ + NADPH  (cytosol)
   Genes: HMPREF0734_RS05005 or WP_004005438.1

9. L-ProlineNAD+ 5-Oxidoreductase, EC 1.5.1.2, 1.5.99.8
   NAD+ + L-proline -> 1-Pyrroline-5-carboxylate + 2 H+ + NADH  (cytosol)
   Genes: WP_004005438.1 or HMPREF0734_RS05005

10. Proline Dehydrogenase, EC 1.5.-.-, 1.5.99.8
   FAD + L-proline -> 1-Pyrroline-5-carboxylate + FADH2 + H+  (cytosol)
   Genes: HMPREF0734_RS00165

11. L-Ornithine:2-oxo-acid aminotransferase
   2-Oxocarboxylate + Ornithine <-> L-Glutamate 5-semialdehyde + H+ + L-2-Amino acid  (cytosol)
   Genes: WP_004005128.1

12. ornithine transaminase, EC 2.6.1.13
   2-Oxoglutarate + Ornithine -> L-Glutamate 5-semialdehyde + L-glutamate  (cytosol)
   Genes: WP_004005128.1

13. Creatinine iminohydrolase
   creatinine + H2O + H+ <-> N-Methylhydantoin + Ammonium  (cytosol)
   Genes: HMPREF0734_RS01005 or HMPREF0734_RS01000

14. L-Erythro-4-Hydroxyglutamate:2-Oxoglutarate Aminotransferase, EC 2.6.1.1
   2-Oxoglutarate + erythro-4-hydroxy-L-glutamate(1-) -> 4-hydroxy-2-oxoglutarate(2-) + L-glutamate  (cytosol)
   Genes: HMPREF0734_RS04585 or WP_004005337.1 or HMPREF0734_RS03910

15. gamma-glutamyl-gamma aminobutyric acid dehydrogenase, EC 1.2.1.-
   gamma-glutamyl-gamma-butyraldehyde + H2O + NADP+ <-> gamma-glutamyl-gamma aminobutyric acid + 2 H+ + NADPH  (cytosol)
   Genes: WP_004005365.1 or HMPREF0734_RS04680

16. Gamma-glutamyl-gamma aminobutyric acid dehydrogenase, NAD, EC 1.2.1.-
   gamma-glutamyl-gamma-butyraldehyde + H2O + NAD+ <-> gamma-glutamyl-gamma aminobutyric acid + 2 H+ + NADH  (cytosol)
   Genes: WP_004005365.1 or HMPREF0734_RS04680

17. Glutathionylspermidine synthetase, EC 6.3.1.8
   ATP + Reduced glutathione + Spermidine -> ADP + Glutathionylspermidine + H+ + phosphate  (cytosol)
   Genes: WP_037231886.1

18. S-Adenosyl-L-methionine:[myelin-basic-protein]-arginine N-omega methyltransferase
   S-Adenosyl-L-methionine + [Myeline basic protein] L-arginine <-> S-Adenosyl-L-homocysteine + H+ + [Myeline basic protein] N(omega)-methyl-L-arginine  (cytosol)
   Genes: WP_013397368.1 or WP_037231056.1

19. methylthioadenosine nucleosidase, EC 3.2.2.16
   5-Methylthioadenosine + H2O -> 5-Methylthio-D-ribose + Adenine  (cytosol)
   Genes: HMPREF0734_RS09140 and HMPREF0734_RS09140

20. Proline dehydrogenase (trans-4-Hydroxy-L-proline), EC 1.5.99.8
   trans-4-hydroxy-L-proline + FAD <-> L-1-Pyrroline-3-hydroxy-5-carboxylate + FADH2 + H+  (cytosol)
   Genes: HMPREF0734_RS00165

21. Spermidine:putrescine 4-aminobutyltransferase
   Putrescine + Spermidine <-> trimethylenediaminium + Homospermidine  (cytosol)
   Genes: (WP_037232122.1 or HMPREF0734_RS10870) or (WP_004006479.1 or WP_004006209.1)

22. Putrescine:putrescine 4-aminobutyltransferase (ammonia-forming)
   2 Putrescine <-> Homospermidine + Ammonium  (cytosol)
   Genes: WP_037232122.1 or HMPREF0734_RS10870